MapMan bin: RNA processing > organelle machinery > RNA modification > C-to-U RNA editing > PPR-type RNA editing factor activities > RNA editing factor (CRR2)
Species: Cardamine hirsuta
Database: MapMan bin assignment (PLAZA 5.0)
Identifier: 16.11.3.3.4.62
Parent bin: RNA processing > organelle machinery > RNA modification > C-to-U RNA editing > PPR-type RNA editing factor activities

Genes assigned to this bin (1):
- CARHR154870
